# Carbohydrate metabolism > sucrose metabolism > biosynthesis > cytosolic fructose-1,6-bisphosphatase

Organism: Utricularia gibba
Source: MapMan bin assignment (PLAZA 5.0)

Genes assigned to this bin (1):
- unitig_82.g27130

Identifier: 3.1.2.3
Parent bin: Carbohydrate metabolism > sucrose metabolism > biosynthesis
